Metabolic network rhea_CRIGR of Cricetulus griseus (Chinese hamster) (Cricetulus barabensis griseus): one group of reactions.

- 2-(3-amino-3-carboxypropyl)histidine synthase: L-histidyl-[translation elongation factor 2] + S-adenosyl-L-methionine <=> 2-[(3S)-amino-3-carboxypropyl]-L-histidyl-[translation elongation factor 2] + S-methyl-5'-thioadenosine [generic compartment 1]. Genes: DPH1_CRIGR

Group: Transferases: transferring alkyl or aryl groups, other than methyl groups (EC 2.5)
